Saccharomyces cerevisiae YJM1386
================================

Carbohydrate-active enzymes of this genome, by CAZy family (locus or protein name [GenBank protein]).
Taxonomy ID: 1294358
Lineage: cellular organisms; Eukaryota; Opisthokonta; Fungi; Dikarya; Ascomycota; saccharomyceta; Saccharomycotina; Saccharomycetes; Saccharomycetales; Saccharomycetaceae; Saccharomyces; Saccharomyces cerevisiae
Glycoside Hydrolases (GH) in 49 proteins; GlycosylTransferases (GT) in 64 proteins; Carbohydrate Esterases (CE) in 2 proteins; Auxiliary Activitys (AA) in 6 proteins; Carbohydrate-Binding Modules (CBM) in 15 proteins

GH5 (5): H806_YJM1386B00164 [AJQ14213.1]; H806_YJM1386I00182 [AJR48339.1]; H806_YJM1386O00342 (Spr1) [AJU00445.1]; H806_YJM1386L05129 (Exg1) [AJV58472.1]; H806_YJM1386D00477 (Exg2) [AJV00051.1]
GH13 (2): H806_YJM1386B00408 (Mal32) [AJQ14447.1]; H806_YJM1386J00005 (Ima5) [AJV43459.1]
GH13+GH133 (1): H806_YJM1386P00421 (Gdb1) [AJW02456.1]
GH15 (1): H806_YJM1386I00076 (Sga1) [AJR48244.1]
GH16 (2): H806_YJM1386G00405 (Skn1) [AJS26443.1]; H806_YJM1386G00457 (Crh1) [AJS26486.1]
GH17 (4): H806_YJM1386G00549 (Bgl2) [AJS26571.1]; H806_YJM1386G00546 (Scw4) [AJS26568.1]; H806_YJM1386G00233 (Scw11) [AJS26291.1]; H806_YJM1386M00451 (Scw10) [AJS88350.1]
GH18 (1): H806_YJM1386D00586 (Cts2) [AJV00148.1]
GH18+CBM19 (1): H806_YJM1386L05116 (Cts1) [AJV58459.1]
GH31 (1): H806_YJM1386B00336 (Rot2) [AJQ14380.1]
GH37 (2): H806_YJM1386B00109 (Nth2) [AJQ14164.1]; H806_YJM1386D00223 (Nth1) [AJU99813.1]
GH38 (1): H806_YJM1386G00107 (Ams1) [AJS26178.1]
GH47 (3): H806_YJM1386H00270 (Mnl1) [AJU17523.1]; H806_YJM1386L00118 (Mnl2) [AJV58272.1]; H806_YJM1386J00339 (Mns1) [AJV43753.1]
GH63 (1): H806_YJM1386G00234 (Cwh41) [AJS26292.1]
GH65 (1): H806_YJM1386P00282 (Ath1) [AJW02329.1]
GH72 (3): H806_YJM1386M00367 (Gas3) [AJS88272.1]; H806_YJM1386O00029 (Gas4) [AJU00162.1]; H806_YJM1386O00128 (Gas5) [AJU00252.1]
GH72+CBM43 (2): H806_YJM1386M00453 (Gas1) [AJS88352.1]; H806_YJM1386L05174 (Gas2) [AJV58507.1]
GH76 (2): H806_YJM1386M00391 (Dfg5) [AJS88295.1]; H806_YJM1386K00177 (Dcw1) [AJS48135.1]
GH81 (2): H806_YJM1386N00399 (Dse4) [AJT24250.1]; H806_YJM1386L00198 (Acf2) [AJV58344.1]
GH132 (5): H806_YJM1386I00050 (Sim1) [AJR48222.1]; H806_YJM1386M00399 [AJS88302.1]; H806_YJM1386N00259 (Sun4) [AJT24131.1]; H806_YJM1386K00266 (Uth1) [AJS48215.1]; H806_YJM1386J00097 (Nca3) [AJV43546.1]
GHnc (5): H806_YJM1386B00187 (Ecm33) [AJQ14235.1]; H806_YJM1386C00024 (Sps22) [AJQ32463.1]; H806_YJM1386M00347 [AJS88253.1]; H806_YJM1386D00731 (Sps2) [AJV00286.1]; H806_YJM1386D00277 (Pst1) [AJU99861.1]
GT1 (3): H806_YJM1386B00180 (Alg14) [AJQ14228.1]; H806_YJM1386G00214 (Alg13) [AJS26275.1]; H806_YJM1386L05025 (Atg26) [AJV58375.1]
GT2 (5): H806_YJM1386B00145 (Chs2) [AJQ14196.1]; H806_YJM1386B00130 (Chs3) [AJQ14184.1]; H806_YJM1386N00136 (Chs1) [AJT24014.1]; H806_YJM1386P00032 (Alg5) [AJW02088.1]; H806_YJM1386P00420 (Dpm1) [AJW02455.1]
GT3 (2): H806_YJM1386L05089 (Gsy2) [AJV58434.1]; H806_YJM1386F00080 (Gsy1) [AJV23186.1]
GT4 (3): H806_YJM1386G00195 (Alg2) [AJS26258.1]; H806_YJM1386N00277 (Alg11) [AJT24146.1]; H806_YJM1386P00084 (Spt14) [AJW02138.1]
GT8 (1): H806_YJM1386O00468 (Gnt1) [AJU00560.1]
GT15 (9): H806_YJM1386B00314 (Ktr3) [AJQ14360.1]; H806_YJM1386B00306 (Ktr4) [AJQ14352.1]; H806_YJM1386I00091 (Ktr7) [AJR48257.1]; H806_YJM1386N00300 (Ktr5) [AJT24165.1]; H806_YJM1386K00284 (Ktr2) [AJS48232.1]; H806_YJM1386O00261 (Ktr1) [AJU00370.1]; H806_YJM1386D00694 (Kre2) [AJV00251.1]; H806_YJM1386P00205 (Ktr6) [AJW02255.1]; H806_YJM1386J00074 (Yur1) [AJV43524.1]
GT20 (4): H806_YJM1386B00234 (Tps1) [AJQ14280.1]; H806_YJM1386M00034 (Tsl1) [AJS87970.1]; H806_YJM1386M00417 (Tps3) [AJS88318.1]; H806_YJM1386D00298 (Tps2) [AJU99880.1]
GT22 (4): H806_YJM1386G00119 (Gpi10) [AJS26190.1]; H806_YJM1386N00359 (Alg12) [AJT24218.1]; H806_YJM1386N00113 (Alg9) [AJT23991.1]; H806_YJM1386O00300 (Smp3) [AJU00405.1]
GT24 (1): H806_YJM1386O00481 (Kre5) [AJU00573.1]
GT32 (4): H806_YJM1386B00268 (Csh1) [AJQ14314.1]; H806_YJM1386G00223 (Och1) [AJS26282.1]; H806_YJM1386P00201 (Sur1) [AJW02252.1]; H806_YJM1386J00285 (Hoc1) [AJV43704.1]
GT33 (1): H806_YJM1386B00220 (Alg1) [AJQ14266.1]
GT34 (2): H806_YJM1386D00461 (Mnn10) [AJV00035.1]; H806_YJM1386J00033 (Mnn11) [AJV43486.1]
GT39 (6): H806_YJM1386A00039 (Pmt2) [AJO96638.1]; H806_YJM1386G00467 (Pmt6) [AJS26494.1]; H806_YJM1386O00469 (Pmt3) [AJU00561.1]; H806_YJM1386D00132 (Pmt1) [AJU99732.1]; H806_YJM1386D00133 (Pmt5) [AJU99733.1]; H806_YJM1386J00352 (Pmt4) [AJV43766.1]
GT48 (3): H806_YJM1386G00293 (Gsc2) [AJS26345.1]; H806_YJM1386M00452 (Fks3) [AJS88351.1]; H806_YJM1386L05173 (Fks1) [AJV58506.1]
GT50 (1): H806_YJM1386J00228 (Gpi14) [AJV43654.1]
GT57 (2): H806_YJM1386O00162 (Alg6) [AJU00281.1]; H806_YJM1386O00229 (Alg8) [AJU00340.1]
GT58 (1): H806_YJM1386B00027 (Alg3) [AJQ14086.1]
GT59 (1): H806_YJM1386G00497 (Die2) [AJS26521.1]
GT62 (3): H806_YJM1386M00017 (Van1) [AJS87955.1]; H806_YJM1386E00040 (Anp1) [AJU49593.1]; H806_YJM1386P00208 (Mnn9) [AJW02258.1]
GT66 (1): H806_YJM1386G00238 (Stt3) [AJS26296.1]
GT71 (6): H806_YJM1386B00122 (Mnn2) [AJQ14176.1]; H806_YJM1386I00159 (Mnt3) [AJR48318.1]; H806_YJM1386G00007 (Mnt2) [AJS26086.1]; H806_YJM1386N00392 (Mnt4) [AJT24246.1]; H806_YJM1386E00080 (Mnn1) [AJU49626.1]; H806_YJM1386J00030 (Mnn5) [AJV43483.1]
GT76 (1): H806_YJM1386B00112 (Gpi18) [AJQ14167.1]
CE4 (2): H806_YJM1386L05139 (Cda2) [AJV58480.1]; H806_YJM1386L05137 (Cda1) [AJV58478.1]
AA1 (3): H806_YJM1386M00201 (Fet3) [AJS88117.1]; H806_YJM1386D00716 (Gmc1) [AJV00272.1]; H806_YJM1386F00018 (Fet5) [AJV23135.1]
AA6 (3): H806_YJM1386B00159 (Rfs1) [AJQ14209.1]; H806_YJM1386C00070 (Ycp4) [AJQ32504.1]; H806_YJM1386D00252 (Pst2) [AJU99840.1]
CBM18+GH16 (2): H806_YJM1386E00036 (Utr2) [AJU49589.1]; H806_YJM1386L05047 (Crr1) [AJV58397.1]
CBM21 (4): H806_YJM1386I00128 (Pig2) [AJR48291.1]; H806_YJM1386E00144 (Gip2) [AJU49685.1]; H806_YJM1386O00329 (Gac1) [AJU00433.1]; H806_YJM1386L05105 (Pig1) [AJV58448.1]
CBM48 (5): H806_YJM1386G00054 (Sip2) [AJS26132.1]; H806_YJM1386N00153 (Mdg1) [AJT24030.1]; H806_YJM1386E00112 (Gal83) [AJU49655.1]; H806_YJM1386H00210 (Crp1) [AJU17466.1]; H806_YJM1386P00073 (Uip4) [AJW02128.1]
CBM48+GH13 (1): H806_YJM1386E00069 (Glc3) [AJU49617.1]